Glyoxylate cycle in Roseobacter cerasinus

Class: Carbohydrate metabolism. Proteins placed by automatic annotation (unreviewed entries).

Sub-pathway: (S)-malate from isocitrate
Step 2 of 2: malate synthase (EC 2.3.3.9). Genes: glcB (So717_03230, A0A640VMD2)
  glyoxylate + acetyl-CoA + H2O = (S)-malate + CoA + H(+) [RHEA:18181]
